A KEGG organism pathway
Organism: Citrus x clementina (clementine) (Eukaryotes > Plants > Eudicots > Rue family)
Genes are placed on KEGG's reference pathway by orthology. The organism may not use every step.

Reaction sequence 1:
1. alpha-D-Glucose => alpha-D-Glucose 6-phosphate. ATP + alpha-D-Glucose <=> ADP + alpha-D-Glucose 6-phosphate (R01786, EC 2.7.1.1). Catalysed by hexokinase: CICLE_v10000939mg, CICLE_v10008086mg, CICLE_v10014962mg, CICLE_v10025452mg, CICLE_v10027315mg.
2. alpha-D-Glucose 6-phosphate <=> D-Fructose 6-phosphate (R13199, EC 5.3.1.9). Catalysed by glucose-6-phosphate isomerase: CICLE_v10000603mg, CICLE_v10000722mg.
3. D-Fructose 6-phosphate => D-Fructose 1,6-bisphosphate. ATP + D-Fructose 6-phosphate <=> ADP + D-Fructose 1,6-bisphosphate (R00756, EC 2.7.1.11). Catalysed by 6-phosphofructokinase 1: CICLE_v10004702mg, CICLE_v10007886mg, CICLE_v10008181mg, CICLE_v10015031mg, CICLE_v10025255mg, CICLE_v10025337mg.
4. D-Fructose 1,6-bisphosphate <=> Glycerone phosphate + D-Glyceraldehyde 3-phosphate (R01068, EC 4.1.2.13). Catalysed by fructose-bisphosphate aldolase, class I: CICLE_v10008762mg, CICLE_v10012049mg, CICLE_v10017877mg, CICLE_v10028594mg.
5. Glycerone phosphate <=> D-Glyceraldehyde 3-phosphate. D-Glyceraldehyde 3-phosphate <=> Glycerone phosphate (R01015, EC 5.3.1.1). Catalysed by triosephosphate isomerase (TIM): CICLE_v10028924mg, CICLE_v10029115mg, CICLE_v10032537mg.
6. D-Glyceraldehyde 3-phosphate <=> 3-Phospho-D-glyceroyl phosphate. D-Glyceraldehyde 3-phosphate + Orthophosphate + NAD+ <=> 3-Phospho-D-glyceroyl phosphate + NADH + H+ (R01061, EC 1.2.1.12). Catalysed by glyceraldehyde 3-phosphate dehydrogenase (phosphorylating): CICLE_v10005029mg, CICLE_v10017767mg, CICLE_v10021037mg, CICLE_v10032014mg.
7. 3-Phospho-D-glyceroyl phosphate <=> 3-Phospho-D-glycerate. ATP + 3-Phospho-D-glycerate <=> ADP + 3-Phospho-D-glyceroyl phosphate (R01512, EC 2.7.2.3). Catalysed by phosphoglycerate kinase: CICLE_v10004891mg, CICLE_v10005101mg, CICLE_v10011216mg.
8. 3-Phospho-D-glycerate <=> 2-Phospho-D-glycerate. 2-Phospho-D-glycerate <=> 3-Phospho-D-glycerate (R01518, EC 5.4.2.11, 5.4.2.12). Catalysed by 2,3-bisphosphoglycerate-dependent phosphoglycerate mutase: CICLE_v10001708mg, CICLE_v10027051mg; 2,3-bisphosphoglycerate-independent phosphoglycerate mutase: CICLE_v10011402mg; 2,3-bisphosphoglycerate-dependent phosphoglycerate mutase: CICLE_v10026175mg.
9. 2-Phospho-D-glycerate <=> Phosphoenolpyruvate. 2-Phospho-D-glycerate <=> Phosphoenolpyruvate + H2O (R00658, EC 4.2.1.11). Catalysed by enolase 1/2/3: CICLE_v10004965mg, CICLE_v10011726mg, CICLE_v10020008mg, CICLE_v10028351mg.
10. Phosphoenolpyruvate => Pyruvate. ATP + Pyruvate <=> ADP + Phosphoenolpyruvate (R00200, EC 2.7.1.40). Catalysed by pyruvate kinase: CICLE_v10004407mg, CICLE_v10004616mg, CICLE_v10004626mg, CICLE_v10011472mg, CICLE_v10014963mg, CICLE_v10014977mg, CICLE_v10019453mg, CICLE_v10019997mg, CICLE_v10028326mg, CICLE_v10031093mg, CICLE_v10031317mg.

Reaction sequence 2:
1. Oxaloacetate => Phosphoenolpyruvate. ATP + Oxaloacetate <=> ADP + Phosphoenolpyruvate + CO2 (R00341, EC 4.1.1.49). Catalysed by phosphoenolpyruvate carboxykinase (ATP): CICLE_v10000510mg, CICLE_v10025088mg.
2. Phosphoenolpyruvate <=> 2-Phospho-D-glycerate. Reaction R00658 (CICLE_v10004965mg, CICLE_v10011726mg, CICLE_v10020008mg, CICLE_v10028351mg), as in step 9 of reaction sequence 1.
3. 2-Phospho-D-glycerate <=> 3-Phospho-D-glycerate. Reaction R01518 (CICLE_v10001708mg, CICLE_v10027051mg, CICLE_v10011402mg, CICLE_v10026175mg), as in step 8 of reaction sequence 1.
4. 3-Phospho-D-glycerate <=> 3-Phospho-D-glyceroyl phosphate. Reaction R01512 (CICLE_v10004891mg, CICLE_v10005101mg, CICLE_v10011216mg), as in step 7 of reaction sequence 1.
5. 3-Phospho-D-glyceroyl phosphate <=> D-Glyceraldehyde 3-phosphate. Reaction R01061 (CICLE_v10005029mg, CICLE_v10017767mg, CICLE_v10021037mg, CICLE_v10032014mg), as in step 6 of reaction sequence 1.
6. D-Glyceraldehyde 3-phosphate <=> Glycerone phosphate. Reaction R01015 (CICLE_v10028924mg, CICLE_v10029115mg, CICLE_v10032537mg), as in step 5 of reaction sequence 1.
7. Glycerone phosphate + D-Glyceraldehyde 3-phosphate <=> D-Fructose 1,6-bisphosphate. Reaction R01068 (CICLE_v10008762mg, CICLE_v10012049mg, CICLE_v10017877mg, CICLE_v10028594mg), as in step 4 of reaction sequence 1.
8. D-Fructose 1,6-bisphosphate => D-Fructose 6-phosphate. D-Fructose 1,6-bisphosphate + H2O <=> D-Fructose 6-phosphate + Orthophosphate (R00762, EC 3.1.3.11). Catalysed by fructose-1,6-bisphosphatase I: CICLE_v10001734mg, CICLE_v10011855mg, CICLE_v10028540mg.

Reaction sequence 3:
1. Pyruvate + Thiamin diphosphate => 2-(alpha-Hydroxyethyl)thiamine diphosphate. Pyruvate + Thiamin diphosphate <=> 2-(alpha-Hydroxyethyl)thiamine diphosphate + CO2 (R00014, EC 1.2.4.1, 4.1.1.1). Catalysed by pyruvate dehydrogenase E1 component subunit alpha: CICLE_v10020210mg, CICLE_v10031744mg; pyruvate dehydrogenase E1 component subunit beta: CICLE_v10015440mg, CICLE_v10031662mg; pyruvate decarboxylase: CICLE_v10011317mg, CICLE_v10014703mg.
2. 2-(alpha-Hydroxyethyl)thiamine diphosphate + Enzyme N6-(lipoyl)lysine <=> [Dihydrolipoyllysine-residue acetyltransferase] S-acetyldihydrolipoyllysine + Thiamin diphosphate (R03270, EC 1.2.4.1). Catalysed by pyruvate dehydrogenase E1 component subunit alpha: CICLE_v10020210mg, CICLE_v10031744mg; pyruvate dehydrogenase E1 component subunit beta: CICLE_v10015440mg, CICLE_v10031662mg.
3. [Dihydrolipoyllysine-residue acetyltransferase] S-acetyldihydrolipoyllysine <=> Acetyl-CoA + Enzyme N6-(dihydrolipoyl)lysine. Acetyl-CoA + Enzyme N6-(dihydrolipoyl)lysine <=> CoA + [Dihydrolipoyllysine-residue acetyltransferase] S-acetyldihydrolipoyllysine (R02569, EC 2.3.1.12). Catalysed by pyruvate dehydrogenase E2 component (dihydrolipoyllysine-residue acetyltransferase): CICLE_v10001084mg, CICLE_v10025308mg, CICLE_v10030940mg, CICLE_v10031397mg, CICLE_v100337541m.
  Alternative to steps 1-3: Pyruvate => Acetyl-CoA. Pyruvate + CoA + NAD+ <=> Acetyl-CoA + CO2 + NADH + H+ (R00209, EC 1.2.1.104). Catalysed by pyruvate dehydrogenase E1 component subunit alpha: CICLE_v10020210mg, CICLE_v10031744mg; pyruvate dehydrogenase E1 component subunit beta: CICLE_v10015440mg, CICLE_v10031662mg; dihydrolipoyl dehydrogenase: CICLE_v10004547mg, CICLE_v10004793mg; pyruvate dehydrogenase E2 component (dihydrolipoyllysine-residue acetyltransferase): CICLE_v10001084mg, CICLE_v10025308mg, CICLE_v10030940mg, CICLE_v10031397mg, CICLE_v100337541m.
4. Enzyme N6-(dihydrolipoyl)lysine <=> Enzyme N6-(lipoyl)lysine. Enzyme N6-(dihydrolipoyl)lysine + NAD+ <=> Enzyme N6-(lipoyl)lysine + NADH + H+ (R07618, EC 1.8.1.4). Catalysed by dihydrolipoyl dehydrogenase: CICLE_v10004547mg, CICLE_v10004793mg.

Further reactions:
  alpha-D-Glucose <=> beta-D-Glucose (R01602, EC 5.1.3.3). Catalysed by aldose 1-epimerase: CICLE_v10008981mg, CICLE_v10011989mg, CICLE_v100120043m, CICLE_v10012137mg, CICLE_v10024457mg.
  beta-D-Glucose => beta-D-Glucose 6-phosphate. ATP + beta-D-Glucose <=> ADP + beta-D-Glucose 6-phosphate (R01600, EC 2.7.1.1). Catalysed by hexokinase: CICLE_v10000939mg, CICLE_v10008086mg, CICLE_v10014962mg, CICLE_v10025452mg, CICLE_v10027315mg.
  alpha-D-Glucose 6-phosphate <=> beta-D-Glucose 6-phosphate (R02739, EC 5.1.3.15, 5.3.1.9). Catalysed by glucose-6-phosphate 1-epimerase: CICLE_v10008965mg, CICLE_v10016054mg, CICLE_v10021269mg, CICLE_v10021324mg, CICLE_v10025909mg, CICLE_v10026121mg; glucose-6-phosphate isomerase: CICLE_v10000603mg, CICLE_v10000722mg.
  alpha-D-Glucose 6-phosphate <=> beta-D-Fructose 6-phosphate (R02740, EC 5.3.1.9). Catalysed by glucose-6-phosphate isomerase: CICLE_v10000603mg, CICLE_v10000722mg.
  D-Fructose 6-phosphate <=> D-Fructose 1,6-bisphosphate. Diphosphate + D-Fructose 6-phosphate <=> Orthophosphate + D-Fructose 1,6-bisphosphate (R00764, EC 2.7.1.90). Catalysed by diphosphate-dependent phosphofructokinase: CICLE_v10000595mg, CICLE_v10014750mg, CICLE_v10014760mg, CICLE_v10017788mg.
  D-Glyceraldehyde 3-phosphate => 3-Phospho-D-glycerate. D-Glyceraldehyde 3-phosphate + NADP+ + H2O <=> 3-Phospho-D-glycerate + NADPH + H+ (R01058, EC 1.2.1.9). Catalysed by glyceraldehyde-3-phosphate dehydrogenase (NADP+): CICLE_v10008091mg, CICLE_v10008100mg.
  2,3-Bisphospho-D-glycerate => 2-Phospho-D-glycerate. 2,3-Bisphospho-D-glycerate + H2O <=> 2-Phospho-D-glycerate + Orthophosphate (R09532, EC 3.1.3.80). Catalysed by multiple inositol-polyphosphate phosphatase / 2,3-bisphosphoglycerate 3-phosphatase: CICLE_v10031326mg.
  Pyruvate <=> Phosphoenolpyruvate. ATP + Pyruvate + Orthophosphate <=> AMP + Phosphoenolpyruvate + Diphosphate (R00206, EC 2.7.9.1). Catalysed by pyruvate, orthophosphate dikinase: CICLE_v10006837mg.
  Acetate => Acetyl-CoA. ATP + Acetate + CoA <=> AMP + Diphosphate + Acetyl-CoA (R00235, EC 6.2.1.1). Catalysed by acetyl-CoA synthetase: CICLE_v10014353mg; acetate/butyrate---CoA ligase: CICLE_v10004641mg, CICLE_v10004645mg, CICLE_v10004649mg, CICLE_v10006792mg.
  2-(alpha-Hydroxyethyl)thiamine diphosphate => Acetaldehyde. Acetaldehyde + Thiamin diphosphate <=> 2-(alpha-Hydroxyethyl)thiamine diphosphate (R00755, EC 4.1.1.1). Catalysed by pyruvate decarboxylase: CICLE_v10011317mg, CICLE_v10014703mg.
  Acetaldehyde <=> Acetate. Acetaldehyde + NAD+ + H2O <=> Acetate + NADH + H+ (R00710, EC 1.2.1.3). Catalysed by aldehyde dehydrogenase (NAD+): CICLE_v10000776mg, CICLE_v10000949mg, CICLE_v10019638mg, CICLE_v10025492mg, CICLE_v10031155mg; aldehyde dehydrogenase family 7 member A1: CICLE_v10025411mg.
  (S)-Lactate <=> Pyruvate. (S)-Lactate + NAD+ <=> Pyruvate + NADH + H+ (R00703, EC 1.1.1.27). Catalysed by L-lactate dehydrogenase: CICLE_v10020910mg.
  Ethanol <=> Acetaldehyde. Ethanol + NADP+ <=> Acetaldehyde + NADPH + H+ (R00746, EC 1.1.1.2). Catalysed by alcohol dehydrogenase (NADP+): CICLE_v10005227mg, CICLE_v10012242mg, CICLE_v10012243mg, CICLE_v10012267mg, CICLE_v10013844mg, CICLE_v10013858mg.
  Ethanol <=> Acetaldehyde. Ethanol + NAD+ <=> Acetaldehyde + NADH + H+ (R00754, EC 1.1.1.1). Catalysed by alcohol dehydrogenase: CICLE_v10020629mg; S-(hydroxymethyl)glutathione dehydrogenase / alcohol dehydrogenase: CICLE_v10001399mg, CICLE_v10001446mg, CICLE_v10001457mg, CICLE_v10020620mg, CICLE_v10031855mg, CICLE_v10033469mg; alcohol dehydrogenase class-P: CICLE_v10001500mg, CICLE_v10004052mg, CICLE_v10020607mg.
  D-Glucose 1-phosphate <=> alpha-D-Glucose 6-phosphate (R00959, EC 5.4.2.2). Catalysed by phosphoglucomutase: CICLE_v10004539mg, CICLE_v10014721mg.

Compounds on the reference map, across all species:
Pyruvate; Acetyl-CoA; D-Glucose; Acetate; Oxaloacetate; Thiamin diphosphate; Phosphoenolpyruvate; Acetaldehyde; D-Fructose 6-phosphate; D-Glucose 1-phosphate; Glycerone phosphate; D-Glyceraldehyde 3-phosphate; (S)-Lactate; 3-Phospho-D-glycerate; beta-D-Glucose; 3-Phospho-D-glyceroyl phosphate; alpha-D-Glucose; D-Fructose 1,6-bisphosphate; Ethanol; 2-Phospho-D-glycerate; alpha-D-Glucose 6-phosphate; 2,3-Bisphospho-D-glycerate; beta-D-Glucose 6-phosphate; Salicin; 2-(alpha-Hydroxyethyl)thiamine diphosphate; Arbutin; Arbutin 6-phosphate; Salicin 6-phosphate; Enzyme N6-(lipoyl)lysine; Enzyme N6-(dihydrolipoyl)lysine; [Dihydrolipoyllysine-residue acetyltransferase] S-acetyldihydrolipoyllysine

Name of this pathway: Glycolysis / Gluconeogenesis - Citrus x clementina (clementine)
KEGG pathway cic00010
Class: Metabolism > Carbohydrate metabolism

Glycolysis is the process of converting glucose into pyruvate and generating small amounts of ATP (energy) and NADH (reducing power). It is a central pathway that produces important precursor metabolites: six-carbon compounds of glucose-6P and fructose-6P and three-carbon compounds of glycerone-P, glyceraldehyde-3P, glycerate-3P, phosphoenolpyruvate, and pyruvate. Acetyl-CoA, another important precursor metabolite, is produced by oxidative decarboxylation of pyruvate. When the enzyme genes of this pathway are examined in completely sequenced genomes, the reaction steps of three-carbon compounds from glycerone-P to pyruvate form a conserved core module, which is found in almost all organisms and which sometimes contains operon structures in bacterial genomes. Gluconeogenesis is a synthesis pathway of glucose from noncarbohydrate precursors. It is essentially a reversal of glycolysis with minor variations of alternative paths.

Modules complete in this genome:
  Glycolysis, core module involving three-carbon compounds (M00002)
  Gluconeogenesis, oxaloacetate => fructose-6P (M00003)
  Glycolysis (Embden-Meyerhof pathway), glucose => pyruvate (M00001)
  Pyruvate oxidation, pyruvate => acetyl-CoA (M00307)

Related pathways:
  Citrate cycle (TCA cycle); Pentose phosphate pathway; Starch and sucrose metabolism; Pyruvate metabolism; Propanoate metabolism; Carbon fixation by Calvin cycle
